Riboflavin metabolism in Psychrilyobacter atlanticus DSM 19335
Subsystem of EMBL GEMs Psychrilyobacter atlanticus DSM 19335, a genome-scale metabolic model of Psychrilyobacter atlanticus DSM 19335. It holds 3 reactions and 3 genes.
The model file names no subsystems; reactions are grouped by the subsystem or pathway that their identifiers have in BiGG, VMH, KEGG or MetaCyc, so a group may be only a fragment of its pathway.

reaction | equation | compartment | EC | gene rule | PMID
ACP1_FMN: ACP1 FMN | FMN + H2O => Phosphate + Riboflavin | cytosol | 3.1.3.2 | WP_028855424.1 | -
GTPCII: GTP cyclohydrolase II | GTP + 3 H2O => Formate + 2 H+ + Diphosphate + 2 5 Diamino 6 hydroxy 4 5 phosphoribosylamino pyrimidine | cytosol | - | WP_028857002.1 | -
DHPPDA: Diaminohydroxyphosphoribosylaminopyrimidine deaminase | H+ + H2O + 2 5 Diamino 6 hydroxy 4 5 phosphoribosylamino pyrimidine => 5-Amino-6-(5'-phosphoribosylamino)uracil + Ammonium | cytosol | - | WP_028857000.1 | -

Genes: WP_028855424.1, WP_028857000.1, WP_028857002.1